# Nucleocytoplasmic transport - Xenopus tropicalis (tropical clawed frog)
KEGG pathway xtr03013
Organism: Xenopus tropicalis (tropical clawed frog) (Eukaryotes > Animals > Amphibians > Anura)
Projected from a reference pathway through KEGG orthologs, so not all of it need apply to this organism.
Class: Genetic Information Processing > Translation

The exchange of molecules between the nucleus and cytoplasm is mediated through nuclear pore complexes (NPCs) embedded in the nuclear envelope. The NPC is composed of highly conserved, distinct structural modules: the inner pore ring, the cytoplasmic and nuclear rings as well as the cytoplasmic filaments and the nuclear basket. Nuclear transport receptors (e.g. importins and exportins) mediate translocation of cargos through the NPC. Cargo proteins harbouring a nuclear export signal (NES) bind to exportins and Ran-GTP to form an export complex in the nucleoplasm. Nuclear export of bulk mRNA is provided by the non-karyopherin transport proteins TAP-p15 in a Ran-GTP-independent manner. Several EJC factors are known to function in mRNA export.

Genes:
* eef1a1o (394920): eukaryotic translation elongation factor 1 alpha 1, oocyte form [K03231]
* eef1a2 (496898): elongation factor Tu, mitochondrial [K03231]
* 42sp50 (496924): uncharacterized protein LOC496924 [K03231]
* eef1a1 (549446): elongation factor 1-alpha 1 [K03231]
* nmd3 (394998): 60S ribosomal export protein NMD3 [K07562]
* ran (448091): GTP-binding nuclear protein Ran [K07936]
* tpr (100496307): nucleoprotein TPR [K09291]
* ube2i (549162): ubiquitin-conjugating enzyme E2 I [K10577]
* sumo3 (100125978): small ubiquitin-related modifier 3 [K12160]
* sumo1 (448691): small ubiquitin-related modifier 1 precursor [K12160]
* sumo2 (549160): small ubiquitin-related modifier 2 precursor [K12160]
* ranbp2 (100134999): E3 SUMO-protein ligase RanBP2 [K12172; EC 2.3.2.-]
* ddx39b (394669): spliceosome RNA helicase DDX39B [K12812; EC 5.6.2.7]
* acin1 (407918): apoptotic chromatin condensation inducer in the nucleus [K12875]
* rbm8a (733972): RNA-binding protein 8A [K12876]
* magoh (100038130): protein mago nashi homolog [K12877]
* thoc1 (733546): THO complex subunit 1 [K12878]
* thoc2 (100145575): THO complex subunit 2 [K12879]
* thoc3 (100490375): THO complex subunit 3 [K12880]
* alyref (549781): THO complex subunit 4 [K12881]
* ncbp1 (448484): nuclear cap-binding protein subunit 1 [K12882]
* ncbp2 (448671): nuclear cap-binding protein subunit 2 [K12883]
* eif4a3 (100135173): eukaryotic initiation factor 4A-III [K13025; EC 5.6.2.7]
* pnn (448224): pinin [K13114]
* snupn (100329139): snurportin-1 [K13151]
* srrm1 (448115): serine/arginine repetitive matrix protein 1 [K13171]
* thoc5 (549581): THO complex subunit 5 homolog [K13174]
* thoc6 (100498236): THO complex subunit 6 homolog [K13175]
* thoc7 (394707): THO complex subunit 7 homolog [K13176]
* sec13 (394564): protein SEC13 homolog [K14004]
* 100490733: nuclear RNA export factor [K14284]
* nxf1 (734058): nuclear RNA export factor [K14284]
* nxt2 (100145163): NTF2-related export protein 1/2 [K14285]
* xpot (100216292): exportin-T [K14288]
* 100486598: exportin-5 isoform X1 [K14289]
* xpo5.2 (100487222): exportin-5 [K14289]
* xpo5 (394717): exportin 5 [K14289]
* xpo1 (100380168): exportin-1 [K14290]
* phax (100492360): phosphorylated adapter RNA export protein [K14291]
* kpnb1 (100216264): importin subunit beta-1 isoform X1 [K14293]
* pym1 (549028): partner of Y14 and mago [K14294]
* nup50 (549382): nuclear pore complex protein Nup50 [K14295]
* nup153 (100492369): nuclear pore complex protein Nup153 [K14296]
* nup98 (100145055): nuclear pore complex protein Nup98-Nup96 [K14297]
* rae1 (549896): mRNA export factor [K14298]
* seh1l (496570): nucleoporin SEH1 [K14299]
* nup133 (100494693): nuclear pore complex protein Nup133 [K14300]
* nup107 (100492962): nuclear pore complex protein Nup107 isoform X2 [K14301]
* nup37 (549511): nucleoporin Nup37 [K14302]
* nup160 (105947166): nuclear pore complex protein Nup160 isoform X1 [K14303]
* nup85 (448067): nuclear pore complex protein Nup85 [K14304]
* nup43 (548898): nucleoporin Nup43 [K14305]
* nup62 (394934): nuclear pore complex protein Nup62 [K14306]
* nup58 (595038): nucleoporin p58/p45 [K14307]
* nup54 (550103): nuclear pore complex protein Nup54 [K14308]
* nup93 (407948): nuclear pore complex protein Nup93 [K14309]
* nup205 (100216151): nuclear pore complex protein Nup205 [K14310]
* nup188 (100135081): nuclear pore complex protein Nup188 [K14311]
* nup155 (100379911): nuclear pore complex protein Nup155 [K14312]
* nup35 (493486): nuclear pore complex protein Nup53 [K14313]
* nup210 (100493693): nuclear pore complex protein Nup210 [K14314]
* ndc1 (549567): nucleoporin NDC1 [K14315]
* pom121 (100145633): nuclear pore complex protein Nup121 [K14316]
* nup214 (100145463): nuclear pore complex protein Nup214 [K14317]
* nup88 (549544): nuclear pore complex protein Nup88 [K14318]
* rangap1 (100144714): Ran GTPase-activating protein 1 [K14319]
* aaas (100485071): aladin [K14320]
* nup42 (548510): nucleoporin-like protein 2 [K14321]
* casc3 (503560): protein CASC3 [K14323]
* sap18 (548920): histone deacetylase complex subunit SAP18 [K14324]
* rnps1 (548710): RNA-binding protein with serine-rich domain 1 [K14325]
* upf1 (100135270): regulator of nonsense transcripts 1 [K14326; EC 5.6.2.5, 5.6.2.3]
* upf2 (100158573): regulator of nonsense transcripts 2 [K14327]
* upf3b (100145010): regulator of nonsense transcripts 3 [K14328]
* upf3a (100492664): regulator of nonsense transcripts 3 [K14328]
* kpna6 (493380): importin subunit alpha-7 [K15042]
* kpna7 (100216104): importin subunit alpha-8 [K15043]
* kpna2 (493517): importin subunit alpha-1 [K15043]
* tnpo3 (100490799): transportin-3 [K15436]
* cse1l (100158534): exportin-2 [K18423]
* xpo7 (100038116): exportin-7 [K18460]
* ddx19b (394732): DEAD-box helicase 19B [K18655; EC 5.6.2.7]
* gle1 (100491445): nucleoporin GLE1 [K18723]
* tnpo2 (100496325): transportin-2 [K18727]
* tnpo1 (100492001): transportin-1 [K18752]
* ipo8 (100497558): importin-8 [K18755]
* ipo4 (493373): importin-4 [K20221]
* ipo5 (734045): importin-5 [K20222]
* ipo7 (100101664): importin-7 [K20223]
* ipo9 (100036619): importin-9 [K20224]
* tmem33 (549165): transmembrane protein 33 [K20724]
* kpna4 (100380091): importin subunit alpha-4/3 [K23583]
* kpna3 (548814): importin subunit alpha-4/3 [K23583]
* kpna1 (394800): importin subunit alpha-5 [K23940]
* ahctf1 (100038165): protein ELYS [K25129]
* ipo11 (733946): importin-11 [K25201]
* xpo4 (100379920): exportin-4 [K25203]
* xpo6 (100491765): exportin-6 [K25204]
